Protein translocation > mitochondrion > inner mitochondrion membrane TIM22 insertion system > component Tim8
Chenopodium quinoa, MapMan bin assignment (MapMan store resource 546)

Identifier: 23.2.4.2
Parent bin: Protein translocation > mitochondrion > inner mitochondrion membrane TIM22 insertion system

Genes assigned to this bin (2):
- aur62034814-ra
- aur62029544-ra
